Pathway: Pyruvate metabolism - Candidatus Vallotiella hemipterorum
KEGG pathway vtr00620
Organism: Candidatus Vallotiella hemipterorum (Prokaryotes > Bacteria > Betaproteobacteria > Vallotiella)
The steps and any description are KEGG's general ones. This genome's genes are matched to them by orthology.
Class: Metabolism > Carbohydrate metabolism

[Pyruvate oxidation, pyruvate => acetyl-CoA (module M00307, complete in this genome)]
1. Pyruvate + Thiamin diphosphate => 2-(alpha-Hydroxyethyl)thiamine diphosphate. Pyruvate + Thiamin diphosphate <=> 2-(alpha-Hydroxyethyl)thiamine diphosphate + CO2 (R00014, EC 1.2.4.1). Catalysed by pyruvate dehydrogenase E1 component: pdhA (MYVALT_F_02280).
2. 2-(alpha-Hydroxyethyl)thiamine diphosphate + Enzyme N6-(lipoyl)lysine <=> [Dihydrolipoyllysine-residue acetyltransferase] S-acetyldihydrolipoyllysine + Thiamin diphosphate (R03270, EC 1.2.4.1). Catalysed by pyruvate dehydrogenase E1 component: pdhA.
3. [Dihydrolipoyllysine-residue acetyltransferase] S-acetyldihydrolipoyllysine <=> Acetyl-CoA + Enzyme N6-(dihydrolipoyl)lysine. Acetyl-CoA + Enzyme N6-(dihydrolipoyl)lysine <=> CoA + [Dihydrolipoyllysine-residue acetyltransferase] S-acetyldihydrolipoyllysine (R02569, EC 2.3.1.12). Catalysed by pyruvate dehydrogenase E2 component (dihydrolipoyllysine-residue acetyltransferase): pdhB (MYVALT_F_02290).
- Alternative to steps 1-3: Pyruvate => Acetyl-CoA. Pyruvate + CoA + NAD+ <=> Acetyl-CoA + CO2 + NADH + H+ (R00209, EC 1.2.1.104). Catalysed by pyruvate dehydrogenase E1 component: pdhA; dihydrolipoyl dehydrogenase: lpd (MYVALT_F_02300), odhL (MYVALT_F_03320); pyruvate dehydrogenase E2 component (dihydrolipoyllysine-residue acetyltransferase): pdhB.
4. Enzyme N6-(dihydrolipoyl)lysine <=> Enzyme N6-(lipoyl)lysine. Enzyme N6-(dihydrolipoyl)lysine + NAD+ <=> Enzyme N6-(lipoyl)lysine + NADH + H+ (R07618, EC 1.8.1.4). Catalysed by dihydrolipoyl dehydrogenase: lpd, odhL.

[Further reactions]
- (S)-Malate <=> Pyruvate + CO2. (S)-Malate + NADP+ <=> Pyruvate + CO2 + NADPH + H+ (R00216, EC 1.1.1.40). Catalysed by malate dehydrogenase (oxaloacetate-decarboxylating)(NADP+): maeB (MYVALT_F_00440).
- Oxaloacetate <=> (S)-Malate. (S)-Malate + NAD+ <=> Oxaloacetate + NADH + H+ (R00342, EC 1.1.1.37). Catalysed by malate dehydrogenase: mdh (MYVALT_F_01970).
- Phosphoenolpyruvate => Pyruvate. ATP + Pyruvate <=> ADP + Phosphoenolpyruvate (R00200, EC 2.7.1.40). Catalysed by pyruvate kinase: pykA (MYVALT_G_01790).
- Acetyl-CoA => Malonyl-CoA. ATP + Acetyl-CoA + HCO3- <=> ADP + Orthophosphate + Malonyl-CoA (R00742, EC 6.4.1.2). Catalysed by acetyl-CoA carboxylase, biotin carboxylase subunit: accC (MYVALT_F_00350); acetyl-CoA carboxylase carboxyl transferase subunit alpha: accA (MYVALT_F_02630); acetyl-CoA carboxylase carboxyl transferase subunit beta: accD (MYVALT_F_02140); acetyl-CoA carboxylase biotin carboxyl carrier protein: accB (MYVALT_F_00360).
- Acetyl-CoA => alpha-Isopropylmalate. alpha-Isopropylmalate + CoA <=> Acetyl-CoA + 3-Methyl-2-oxobutanoic acid + H2O (R01213, EC 2.3.3.13). Catalysed by 2-isopropylmalate synthase: leuA (MYVALT_F_01730).
- Phosphoenolpyruvate => Pyruvate. Nucleoside triphosphate + Pyruvate <=> NDP + Phosphoenolpyruvate (R02320, EC 2.7.1.40). Catalysed by pyruvate kinase: pykA.
- (S)-Malate <=> Fumarate. (S)-Malate <=> Fumarate + H2O (R01082, EC 4.2.1.2). Catalysed by fumarate hydratase, class I: MYVALT_F_02680.
- (R)-S-Lactoylglutathione => (R)-Lactate. (R)-S-Lactoylglutathione + H2O <=> Glutathione + (R)-Lactate (R01736, EC 3.1.2.6). Catalysed by hydroxyacylglutathione hydrolase: MYVALT_G_00730, gloB (MYVALT_G_03030).

[Compounds on the reference map, across all species]
Pyruvate; Acetyl-CoA; Acetate; Oxaloacetate; Succinate; Formate; Thiamin diphosphate; Phosphoenolpyruvate; Malonyl-CoA; Acetaldehyde; Fumarate; (S)-Malate; (S)-Lactate; Acetyl phosphate; (R)-Lactate; Acetoacetyl-CoA; (S)-Lactaldehyde; Ethanol; Methylglyoxal; (R)-Lactaldehyde; (R)-2-Hydroxybutane-1,2,4-tricarboxylate; (R)-2-Ethylmalate; alpha-Isopropylmalate; Acetylenedicarboxylate; (R)-S-Lactoylglutathione; 2-Hydroxyethylenedicarboxylate; 2-(alpha-Hydroxyethyl)thiamine diphosphate; Acetyl adenylate; 2-Propylmalate; Enzyme N6-(lipoyl)lysine; Enzyme N6-(dihydrolipoyl)lysine; [Dihydrolipoyllysine-residue acetyltransferase] S-acetyldihydrolipoyllysine

[Modules complete in this genome]
- Pyruvate oxidation, pyruvate => acetyl-CoA (M00307)

[Related pathways]
- Glycolysis / Gluconeogenesis; Citrate cycle (TCA cycle); Fatty acid biosynthesis; Alanine, aspartate and glutamate metabolism; Glycine, serine and threonine metabolism; Valine, leucine and isoleucine biosynthesis; Lysine biosynthesis; Glyoxylate and dicarboxylate metabolism; Propanoate metabolism; Butanoate metabolism; Nicotinate and nicotinamide metabolism
